Cell cycle organisation > mitosis and meiosis > chromosome segregation > kinetochore proteins > NDC80 outer kinetochore complex > component NDC80
Gossypium hirsutum, MapMan bin assignment (PLAZA 5.0)

Identifier: 13.3.2.3.2.1
Parent bin: Cell cycle organisation > mitosis and meiosis > chromosome segregation > kinetochore proteins > NDC80 outer kinetochore complex

Genes assigned to this bin (4):
Gohir.A01G176500 Gohir.A03G210700 Gohir.D01G167300 Gohir.D02G232300
